2762557.3 (emmamglass/ProbioticsAndWomensHealth): Pentose and glucuronate interconversions
Organism: Campylobacter massiliensis
3 reactions and 4 genes.
The model file names no subsystems; reactions are grouped by the subsystem or pathway that their identifiers have in BiGG, VMH, KEGG or MetaCyc, so a group may be only a fragment of its pathway.
The model names genes by KEGG entries, such as sld:T261_0279. These are probably homologs, not this organism's own genes.

- 2,5-Dioxopentanoate + H2O + NADP <-> NADPH + 2-Oxoglutarate + 2 H+ in the cytosol. 2,5-dioxopentanoate:NADP+ 5-oxidoreductase (EC 1.2.1.26, 1.2.1.3), encoded by sld:T261_0279 or crx:CRECT_2215.
- Xylitol + NAD <-> D-Lyxulose + NADH + H+ in the cytosol. 2,3-cis-polyol(DPN) dehydrogenase (C3-5) (EC 1.1.1.9), encoded by pgm:PGRAT_19760.
- UTP + Glucose-1-phosphate <-> PPi + UDP-glucose in the cytosol. GALU (EC 2.7.7.9), encoded by crx:CRECT_0647.